Ubiquitin mediated proteolysis - Polyergus mexicanus
KEGG pathway pmec04120
Organism: Polyergus mexicanus (Eukaryotes > Animals > Insects > Hymenoptera)
Genes are placed on KEGG's reference pathway by orthology. The organism may not use every step.
Class: Genetic Information Processing > Folding, sorting and degradation

[Genes]
  138932577: polyubiquitin [K08770]
  Ubi-p63e (138935086): (RefSeq) polyubiquitin-A [K08770]
  Rpl40 (138932296): (RefSeq) ubiquitin-ribosomal protein eL40 fusion protein [K02927]
  Rps27a (138936691): (RefSeq) ubiquitin-ribosomal protein eS31 fusion protein [K02977]
  Uba1 (138942686): (RefSeq) ubiquitin-like modifier-activating enzyme 1 [K03178; EC 6.2.1.45]
  Aos1 (138935545): (RefSeq) SUMO-activating enzyme subunit 1 [K10684; EC 6.2.1.45]
  Uba2 (138931675): (RefSeq) SUMO-activating enzyme subunit 2 [K10685; EC 6.2.1.45]
  Uba3 (138932223): (RefSeq) NEDD8-activating enzyme E1 catalytic subunit isoform X1 [K10686; EC 6.2.1.64]
  Ubc6 (138936926): (RefSeq) ubiquitin-conjugating enzyme E2-17 kDa isoform X1 [K10573; EC 2.3.2.23]
  Vih (138937589): (RefSeq) ubiquitin-conjugating enzyme E2 C [K06688; EC 2.3.2.23]
  Eff (138944707): (RefSeq) ubiquitin-conjugating enzyme E2-17 kDa isoform X1 [K06689; EC 2.3.2.23]
  Ubc2 (138933781): (RefSeq) ubiquitin-conjugating enzyme E2-24 kDa [K20217; EC 2.3.2.23]
  138935483: NEDD8-conjugating enzyme UBE2F [K10687; EC 2.3.2.34]
  Ube2g1 (138933445): (RefSeq) ubiquitin-conjugating enzyme E2 G1 isoform X1 [K10575; EC 2.3.2.23]
  Ubc7 (138939175): (RefSeq) ubiquitin-conjugating enzyme E2 G2 isoform X1 [K04555; EC 2.3.2.23]
  Ubce2h (138933643): (RefSeq) ubiquitin-conjugating enzyme E2 H [K10576; EC 2.3.2.23]
  Lwr (138943264): (RefSeq) SUMO-conjugating enzyme UBC9-B [K10577]
  138937030: ubiquitin-conjugating enzyme E2 J1 [K10578; EC 2.3.2.23]
  138933974: ubiquitin-conjugating enzyme E2 J2-like [K04554; EC 2.3.2.23]
  138934206: ubiquitin-conjugating enzyme E2 J2-like [K04554; EC 2.3.2.23]
  Ubc4 (138939654): (RefSeq) ubiquitin-conjugating enzyme E2-22 kDa isoform X1 [K04649; EC 2.3.2.23]
  Ubc10 (138939710): (RefSeq) ubiquitin-conjugating enzyme E2 L3 isoform X1 [K04552; EC 2.3.2.23]
  Ubce2m (138933102): (RefSeq) NEDD8-conjugating enzyme Ubc12 [K10579; EC 2.3.2.34]
  138937179: ubiquitin-conjugating enzyme E2 N [K10580; EC 2.3.2.23]
  138931978: (E3-independent) E2 ubiquitin-conjugating enzyme UBE2O [K10581; EC 2.3.2.24]
  138939372: ubiquitin-conjugating enzyme E2 Q2 [K10582; EC 2.3.2.23]
  138940162: ubiquitin-conjugating enzyme E2Q-like protein 1 [K10582; EC 2.3.2.23]
  138940169: transmembrane protein 231-like [K10582; EC 2.3.2.23]
  138932871: ubiquitin-conjugating enzyme E2 R2 [K02207; EC 2.3.2.23]
  138932462: ubiquitin-conjugating enzyme E2 S [K10583; EC 2.3.2.23]
  138932052: ubiquitin-conjugating enzyme E2 W [K10688; EC 2.3.2.23, 2.3.2.25]
  Bruce (138936563): (RefSeq) dual E2 ubiquitin-conjugating enzyme/E3 ubiquitin-protein ligase BIRC6 isoform X1 [K10586; EC 2.3.2.23]
  Ube3a (138939067): (RefSeq) ubiquitin-protein ligase E3A isoform X1 [K10587; EC 2.3.2.26]
  138933853: ubiquitin-protein ligase E3B isoform X1 [K10588; EC 2.3.2.26]
  138931684: ubiquitin-protein ligase E3C isoform X1 [K10589; EC 2.3.2.26]
  Smurf (138935380): (RefSeq) E3 ubiquitin-protein ligase SMURF2 isoform X1 [K04678; EC 2.3.2.26]
  Su(dx) (138935377): (RefSeq) E3 ubiquitin-protein ligase Su(dx) [K05633; EC 2.3.2.26]
  Ctrip (138935861): (RefSeq) E3 ubiquitin-protein ligase TRIP12 isoform X1 [K10590; EC 2.3.2.26]
  Huwe1 (138944252): (RefSeq) E3 ubiquitin-protein ligase HUWE1 isoform X1 [K10592; EC 2.3.2.26]
  Hyd (138937398): (RefSeq) E3 ubiquitin-protein ligase UBR5 isoform X1 [K10593; EC 2.3.2.26]
  Herc2 (138941705): (RefSeq) E3 ubiquitin-protein ligase HERC2 isoform X1 [K10595; EC 2.3.2.26]
  Herc4 (138940257): (RefSeq) probable E3 ubiquitin-protein ligase HERC4 isoform X1 [K10615; EC 2.3.2.26]
  Ube4a (138939324): (RefSeq) ubiquitin conjugation factor E4 A [K10596; EC 2.3.2.27]
  138938318: ubiquitin conjugation factor E4 B-like isoform X1 [K10597; EC 2.3.2.27]
  Ube4b (138939036): (RefSeq) ubiquitin conjugation factor E4 B [K10597; EC 2.3.2.27]
  Stub1 (138938923): (RefSeq) E3 ubiquitin-protein ligase CHIP [K09561; EC 2.3.2.27]
  138941222: RING-type E3 ubiquitin-protein ligase PPIL2 [K10598; EC 5.2.1.8]
  Prp19 (138941131): (RefSeq) pre-mRNA-processing factor 19 isoform X1 [K10599; EC 2.3.2.27]
  138934769: RING finger protein 37 [K10600; EC 2.3.2.27]
  Cbl (138943340): (RefSeq) E3 ubiquitin-protein ligase CBL isoform X1 [K04707; EC 2.3.2.27]
  Park (138937019): (RefSeq) E3 ubiquitin-protein ligase parkin isoform X1 [K04556; EC 2.3.2.31]
  138939380: retinol dehydrogenase 13 isoform X1 [K04506; EC 2.3.2.27]
  138933945: TNF receptor-associated factor 6-like isoform X1 [K03175; EC 2.3.2.27]
  138935107: E3 ubiquitin-protein ligase COP1 [K10143; EC 2.3.2.27]
  Rchy1 (138932065): (RefSeq) RING finger and CHY zinc finger domain-containing protein 1 isoform X1 [K10144; EC 2.3.2.27]
  Diap2 (138943403): (RefSeq) death-associated inhibitor of apoptosis 2 isoform X1 [K16060]
  138943401: uncharacterized protein [K16061]
  138943404: baculoviral IAP repeat-containing protein 7-B-like isoform X1 [K16061]
  138943405: death-associated inhibitor of apoptosis 1-like [K16061]
  Su(var)2-10 (138936227): (RefSeq) E3 SUMO-protein ligase PIAS3 isoform X1 [K04706; EC 2.3.2.-]
  Sip3 (138933450): (RefSeq) E3 ubiquitin-protein ligase synoviolin A [K10601; EC 2.3.2.27]
  138935395: breast cancer type 1 susceptibility protein homolog isoform X1 [K10605; EC 2.3.2.27]
  Fancl (138942231): (RefSeq) E3 ubiquitin-protein ligase FANCL isoform X1 [K10606; EC 2.3.2.27]
  138932443: uro-adherence factor A isoform X1 [K10608; EC 2.3.2.27]
  Roc1a (138942637): (RefSeq) RING-box protein 1A [K03868; EC 2.3.2.32]
  Cul1 (138935684): (RefSeq) cullin-1 [K03347]
  Skpa (138932195): (RefSeq) S-phase kinase-associated protein 1 isoform X1 [K03094]
  Slmb (138934783): (RefSeq) beta-TrCP [K03362]
  Skp2 (138934369): (RefSeq) S-phase kinase-associated protein 2 isoform X1 [K03875]
  Ago (138935725): (RefSeq) F-box/WD repeat-containing protein 7 [K10260]
  Cul2 (138938457): (RefSeq) cullin-2 [K03870]
  Eloc (138941015): (RefSeq) elongin-C isoform X1 [K03872]
  Elob (138937524): (RefSeq) elongin-B [K03873]
  Cul3 (138939708): (RefSeq) cullin-3 [K03869]
  Keap1 (138939024): (RefSeq) kelch-like ECH-associated protein 1B isoform X1 [K10456]
  Rhobtb (138934768): (RefSeq) rho-related BTB domain-containing protein 1 isoform X1 [K07868]
  Cul4 (138944096): (RefSeq) LOW QUALITY PROTEIN: cullin-4A [K10609]
  Pic (138937823): (RefSeq) DNA damage-binding protein 1 [K10610]
  Abo (138933113): (RefSeq) DET1 homolog isoform X1 [K10571]
  138943327: RING-box protein 2-like [K10611]
  Cul5 (138935490): (RefSeq) cullin-5 isoform X1 [K10612]
  Morula (138933440): (RefSeq) anaphase-promoting complex subunit 2 [K03349]
  Fzy (138938672): (RefSeq) cell division cycle protein 20 homolog isoform X1 [K03363]
  Fzr (138932194): (RefSeq) fizzy-related protein homolog [K03364]
  138941293: protein cortex [K03364]
  Shtd (138934008): (RefSeq) anaphase-promoting complex subunit 1 isoform X1 [K03348]
  Cdc27 (138941662): (RefSeq) cell division cycle protein 27 homolog isoform X1 [K03350]
  Apc4 (138934879): (RefSeq) anaphase-promoting complex subunit 4 isoform X1 [K03351]
  Ida (138939286): (RefSeq) anaphase-promoting complex subunit 5 [K03352]
  Cdc16 (138934555): (RefSeq) cell division cycle protein 16 homolog [K03353]
  Apc7 (138936841): (RefSeq) anaphase-promoting complex subunit 7 isoform X1 [K03354]
  Cdc23 (138939917): (RefSeq) cell division cycle protein 23 homolog [K03355]
  Apc10 (138938851): (RefSeq) anaphase-promoting complex subunit 10 isoform X1 [K03357]
  138934745: anaphase-promoting complex subunit 13 isoform X1 [K12456]
